pyy
Organism: Xenopus tropicalis

Receptors in cell-cell communication lists:
1. XB996286: listed by ConnectomeDB2025; inferred from the human pair; PMID 7592911
2. npy1r: listed by ConnectomeDB2025; inferred from the human pair; PMID 12665544
3. npy2r: listed by ConnectomeDB2025; inferred from the human pair; PMID 11408607, 7592910, 8632753
4. npy5r: listed by ConnectomeDB2025; inferred from the human pair; PMID 12665544